Oxidative Phosphorylation in Kaistia granuli DSM 23481 Ko04
Subsystem of EMBL GEMs Kaistia granuli DSM 23481 Ko04, a genome-scale metabolic model of Kaistia granuli DSM 23481 Ko04. It holds 14 reactions and 18 genes.
The model file names no subsystems; reactions are grouped by the subsystem or pathway that their identifiers have in BiGG, VMH, KEGG or MetaCyc, so a group may be only a fragment of its pathway.

- 2 H+ [cytosol] + 0.5 O2 [cytosol] + Ubiquinol-8 [cytosol] => H2O [cytosol] + Ubiquinone-8 [cytosol] + 2 H+ [extracellular space]. Cytochrome oxidase bd (ubiquinol-8: 2 protons), encoded by WP_018184344.1 and WP_083931258.1.
- 2 H+ [cytosol] + 0.5 O2 [cytosol] + Ubiquinol-8 [cytosol] => H2O [cytosol] + Ubiquinone-8 [cytosol] + 2 H+ [periplasm]. Cytochrome oxidase bd (ubiquinol-8: 2 protons) (periplasm), encoded by WP_018184344.1 and WP_083931258.1.
- Glycerol 3-phosphate + Ubiquinone-8 => Dihydroxyacetone phosphate + Ubiquinol-8 in the cytosol. Glycerol-3-phosphate dehydrogenase (ubiquinone-8), encoded by WP_018183611.1.
- L-Lactate + Ubiquinone-8 => Pyruvate + Ubiquinol-8 in the cytosol. L-Lactate dehydrogenase (ubiquinone) (EC 1.1.2.3), encoded by WP_026304254.1.
- H+ + NADPH + Ubiquinone-8 => NADP+ + Ubiquinol-8 in the cytosol. NADPH Quinone Reductase (Ubiquinone-8), encoded by WP_018181710.1.
- NAD+ + NADPH => NADH + NADP+ in the cytosol. NAD transhydrogenase (EC 1.6.1.3), encoded by (WP_018181333.1 and WP_018181335.1) or (WP_018181335.1 and WP_018184331.1 and WP_018184332.1).
- H+ + NADPH + Ubiquinone => NADP+ + Ubiquinol in the cytosol. QRr, encoded by WP_040878053.1.
- NADH [cytosol] + NADP+ [cytosol] + 2 H+ [extracellular space] => 2 H+ [cytosol] + NAD+ [cytosol] + NADPH [cytosol]. NAD(P) transhydrogenase (EC 1.6.1.1), encoded by WP_018181333.1 and WP_018181335.1.
- NADH [cytosol] + NADP+ [cytosol] + 2 H+ [periplasm] => 2 H+ [cytosol] + NAD+ [cytosol] + NADPH [cytosol]. NAD(P) transhydrogenase (periplasm) (EC 1.6.1.1), encoded by WP_018181333.1 and WP_018181335.1.
- H+ + NADPH + Oxidized thioredoxin => NADP+ + Reduced thioredoxin in the cytosol. Thioredoxin reductase (NADPH) (EC 1.8.1.9), encoded by WP_018181986.1 or WP_018182567.1 or WP_018182999.1 or WP_018183644.1 or WP_018185062.1 or (WP_018183644.1 and WP_026304185.1) or (WP_018183644.1 and WP_051094140.1).
- 2 H+ [cytosol] + Menaquinol 8 [cytosol] + 0.5 O2 [cytosol] => H2O [cytosol] + Menaquinone 8 [cytosol] + 2 H+ [periplasm]. Cytochrome oxidase bd (menaquinol-8: 2 protons) (periplasm), encoded by WP_018184344.1 and WP_083931258.1.
- L-Lactate + Menaquinone 8 => Menaquinol 8 + Pyruvate in the cytosol. L-Lactate dehydrogenase (menaquinone) (EC 1.1.2.3), encoded by WP_026304254.1.
- H+ + Menaquinone 8 + NADH => Menaquinol 8 + NAD+ in the cytosol. NADH dehydrogenase (menaquinone-8 & 0 protons), encoded by WP_026304224.1.
- H+ + Menaquinone 8 + NADPH => Menaquinol 8 + NADP+ in the cytosol. NADPH Quinone Reductase (Menaquinone-8), encoded by WP_026304224.1.

Genes: WP_018184344.1, WP_083931258.1, WP_018183611.1, WP_026304254.1, WP_026304224.1, WP_018181710.1, WP_018181333.1, WP_018181335.1, WP_018184331.1, WP_018184332.1, WP_040878053.1, WP_018181986.1, WP_018182567.1, WP_018182999.1, WP_018183644.1, WP_018185062.1, WP_026304185.1, WP_051094140.1